A KEGG organism pathway
Organism: Desulfurivibrio alkaliphilus (Prokaryotes > Bacteria > Thermodesulfobacteriota > Desulfurivibrio)
Projected from a reference pathway through KEGG orthologs, so not all of it need apply to this organism.

## Reaction sequence 1
(1) Pyruvate => (S)-2-Acetolactate. (S)-2-Acetolactate + CO2 <=> 2 Pyruvate (R00226, EC 2.2.1.6). Catalysed by acetolactate synthase I/II/III large subunit: DaAHT2_0725; acetolactate synthase I/III small subunit: DaAHT2_0726.
(2) (S)-2-Acetolactate <=> 3-Hydroxy-3-methyl-2-oxobutanoic acid (R05071, EC 1.1.1.86). Catalysed by ketol-acid reductoisomerase: DaAHT2_1105.
(3) 3-Hydroxy-3-methyl-2-oxobutanoic acid <=> (R)-2,3-Dihydroxy-3-methylbutanoate. (R)-2,3-Dihydroxy-3-methylbutanoate + NADP+ <=> 3-Hydroxy-3-methyl-2-oxobutanoic acid + NADPH + H+ (R04440, EC 1.1.1.86). Catalysed by ketol-acid reductoisomerase: DaAHT2_1105.
* Alternative to steps 2-3: (S)-2-Acetolactate => (R)-2,3-Dihydroxy-3-methylbutanoate. (R)-2,3-Dihydroxy-3-methylbutanoate + NADP+ <=> (S)-2-Acetolactate + NADPH + H+ (R04439, EC 1.1.1.86). Catalysed by ketol-acid reductoisomerase: DaAHT2_1105.
(4) (R)-2,3-Dihydroxy-3-methylbutanoate => 3-Methyl-2-oxobutanoic acid. (R)-2,3-Dihydroxy-3-methylbutanoate <=> 3-Methyl-2-oxobutanoic acid + H2O (R04441, EC 4.2.1.9). Catalysed by dihydroxy-acid dehydratase: DaAHT2_2250.
(5) 3-Methyl-2-oxobutanoic acid => L-Valine. L-Valine + 2-Oxoglutarate <=> 3-Methyl-2-oxobutanoic acid + L-Glutamate (R01214, EC 2.6.1.42). Catalysed by branched-chain amino acid aminotransferase: DaAHT2_2175.
(6) New starting compound: 2-Oxobutanoate => (S)-2-Aceto-2-hydroxybutanoate. Pyruvate + 2-Oxobutanoate <=> (S)-2-Aceto-2-hydroxybutanoate + CO2 (R08648, EC 2.2.1.6). Catalysed by acetolactate synthase I/II/III large subunit: DaAHT2_0725; acetolactate synthase I/III small subunit: DaAHT2_0726.
(7) (S)-2-Aceto-2-hydroxybutanoate <=> (R)-3-Hydroxy-3-methyl-2-oxopentanoate (R05069, EC 1.1.1.86). Catalysed by ketol-acid reductoisomerase: DaAHT2_1105.
(8) (R)-3-Hydroxy-3-methyl-2-oxopentanoate <=> (R)-2,3-Dihydroxy-3-methylpentanoate. (R)-2,3-Dihydroxy-3-methylpentanoate + NADP+ <=> (R)-3-Hydroxy-3-methyl-2-oxopentanoate + NADPH + H+ (R05068, EC 1.1.1.86). Catalysed by ketol-acid reductoisomerase: DaAHT2_1105.
(9) (R)-2,3-Dihydroxy-3-methylpentanoate => (S)-3-Methyl-2-oxopentanoic acid. (R)-2,3-Dihydroxy-3-methylpentanoate <=> (S)-3-Methyl-2-oxopentanoic acid + H2O (R05070, EC 4.2.1.9). Catalysed by dihydroxy-acid dehydratase: DaAHT2_2250.
(10) (S)-3-Methyl-2-oxopentanoic acid => L-Isoleucine. L-Isoleucine + 2-Oxoglutarate <=> (S)-3-Methyl-2-oxopentanoic acid + L-Glutamate (R02199, EC 2.6.1.42). Catalysed by branched-chain amino acid aminotransferase: DaAHT2_2175.

## Reaction sequence 2
(1) 3-Methyl-2-oxobutanoic acid + Acetyl-CoA => alpha-Isopropylmalate. alpha-Isopropylmalate + CoA <=> Acetyl-CoA + 3-Methyl-2-oxobutanoic acid + H2O (R01213, EC 2.3.3.13). Catalysed by 2-isopropylmalate synthase: DaAHT2_0807, DaAHT2_0543.
(2) alpha-Isopropylmalate <=> (2R,3S)-3-Isopropylmalate. alpha-Isopropylmalate <=> 2-Isopropylmaleate + H2O (R03968, EC 4.2.1.33). Catalysed by 3-isopropylmalate/(R)-2-methylmalate dehydratase large subunit: DaAHT2_0530; 3-isopropylmalate/(R)-2-methylmalate dehydratase small subunit: DaAHT2_0531. Then: (2R,3S)-3-Isopropylmalate <=> 2-Isopropylmaleate + H2O (R04001, EC 4.2.1.33). Catalysed by 3-isopropylmalate/(R)-2-methylmalate dehydratase large subunit: DaAHT2_0530; 3-isopropylmalate/(R)-2-methylmalate dehydratase small subunit: DaAHT2_0531.
(3) (2R,3S)-3-Isopropylmalate => 4-Methyl-2-oxopentanoate. (2R,3S)-3-Isopropylmalate + NAD+ <=> (2S)-2-Isopropyl-3-oxosuccinate + NADH + H+ (R04426, EC 1.1.1.85). Catalysed by 3-isopropylmalate dehydrogenase: DaAHT2_0936. Then: 4-Methyl-2-oxopentanoate + CO2 <=> (2S)-2-Isopropyl-3-oxosuccinate (R01652). Non-enzymatic.

## Reaction sequence 3 (genes listed for only part of it)
(1) Pyruvate => (R)-2-Methylmalate. Reaction R07399. No gene is listed for this step.
(2) (R)-2-Methylmalate => 2-Methylmaleate. (R)-2-Methylmalate <=> 2-Methylmaleate + H2O (R03896, EC 4.2.1.35). Catalysed by 3-isopropylmalate/(R)-2-methylmalate dehydratase large subunit: DaAHT2_0530; 3-isopropylmalate/(R)-2-methylmalate dehydratase small subunit: DaAHT2_0531.
(3) 2-Methylmaleate => D-erythro-3-Methylmalate. 2-Methylmaleate + H2O <=> D-erythro-3-Methylmalate (R03898, EC 4.2.1.35). Catalysed by 3-isopropylmalate/(R)-2-methylmalate dehydratase large subunit: DaAHT2_0530; 3-isopropylmalate/(R)-2-methylmalate dehydratase small subunit: DaAHT2_0531.
(4) D-erythro-3-Methylmalate => 2-Oxobutanoate. 2-Oxobutanoate + CO2 + NADH + H+ <=> D-erythro-3-Methylmalate + NAD+ (R00994, EC 1.1.1.85). Catalysed by 3-isopropylmalate dehydrogenase: DaAHT2_0936.

## Further reactions
* 3-Methyl-2-oxobutanoic acid <=> L-Valine. L-Valine + Pyruvate <=> 3-Methyl-2-oxobutanoic acid + L-Alanine (R01215, EC 2.6.1.66). Catalysed by alanine-synthesizing transaminase: DaAHT2_1654.
* L-Leucine <=> 4-Methyl-2-oxopentanoate. L-Leucine + 2-Oxoglutarate <=> 4-Methyl-2-oxopentanoate + L-Glutamate (R01090, EC 2.6.1.42). Catalysed by branched-chain amino acid aminotransferase: DaAHT2_2175.

## Compounds on the reference map, across all species
Pyruvate; Acetyl-CoA; 2-Oxobutanoate; L-Leucine; 3-Methyl-2-oxobutanoic acid; L-Valine; L-Threonine; 4-Methyl-2-oxopentanoate; L-Isoleucine; (S)-3-Methyl-2-oxopentanoic acid; 2-Methylmaleate; alpha-Isopropylmalate; (R)-2-Methylmalate; 2-Isopropylmaleate; 3-Hydroxy-3-methyl-2-oxobutanoic acid; (2S)-2-Isopropyl-3-oxosuccinate; (R)-2,3-Dihydroxy-3-methylbutanoate; (2R,3S)-3-Isopropylmalate; (S)-2-Aceto-2-hydroxybutanoate; (R)-2,3-Dihydroxy-3-methylpentanoate; (S)-2-Acetolactate; D-erythro-3-Methylmalate; (R)-3-Hydroxy-3-methyl-2-oxopentanoate

This pathway is Valine, leucine and isoleucine biosynthesis - Desulfurivibrio alkaliphilus.
KEGG pathway dak00290
Class: Metabolism > Amino acid metabolism

## Modules complete in this genome
* Valine/isoleucine biosynthesis, pyruvate => valine / 2-oxobutanoate => isoleucine (M00019)
* Leucine biosynthesis, 2-oxoisovalerate => 2-oxoisocaproate (M00432)

## Related pathways
* Glycine, serine and threonine metabolism; Valine, leucine and isoleucine degradation; Pyruvate metabolism
